L-valine biosynthesis in Desulfurivibrio alkaliphilus AHT 2

Class: Amino-acid biosynthesis. Proteins placed by automatic annotation (unreviewed entries).

Sub-pathway: L-valine from pyruvate
Step 1 of 4: acetolactate synthase (EC 2.2.1.6). Genes: DaAHT2_0725 (D6Z1K4), DaAHT2_0726 (D6Z1K5)
  2 pyruvate + H(+) = (2S)-2-acetolactate + CO2 [RHEA:25249]
Step 3 of 4: dihydroxy-acid dehydratase (EC 4.2.1.9). Genes: ilvD (DaAHT2_2250, D6Z6F0)
  (2R,3R)-2,3-dihydroxy-3-methylpentanoate = (S)-3-methyl-2-oxopentanoate + H2O [RHEA:27694]
  (2R)-2,3-dihydroxy-3-methylbutanoate = 3-methyl-2-oxobutanoate + H2O [RHEA:24809]
Step 4 of 4: branched-chain-amino-acid transaminase (EC 2.6.1.42). Genes: DaAHT2_2175 (D6Z678)
  L-isoleucine + 2-oxoglutarate = (S)-3-methyl-2-oxopentanoate + L-glutamate [RHEA:24801]
  L-valine + 2-oxoglutarate = 3-methyl-2-oxobutanoate + L-glutamate [RHEA:24813]
  L-leucine + 2-oxoglutarate = 4-methyl-2-oxopentanoate + L-glutamate [RHEA:18321]

Not placed at a step:
Other members. Genes: DaAHT2_1105 (D6Z2M8)
